Organism: Staphylococcus pseudintermedius. Proteins placed by automatic annotation (unreviewed entries).

Sub-pathway: D-galactose 6-phosphate and beta-D-glucose from lactose 6-phosphate
Step 1 of 1: 6-phospho-beta-galactosidase (EC 3.2.1.85). Genes: lacG (EGV54_10895, A0A3D8ZCY3)
  a 6-phospho-beta-D-galactoside + H2O = D-galactose 6-phosphate + an alcohol [RHEA:24568]

Pathway: lactose degradation (carbohydrate metabolism) in Staphylococcus pseudintermedius.
